Organism: Bos taurus

Receptors in cell-cell communication lists:
CD6: listed by ConnectomeDB2025; inferred from the human pair; PMID 28760953, 39455095

Ligand: CDCP1